# Fatty acid biosynthesis - Veillonella rodentium
KEGG pathway vrm00061
Organism: Veillonella rodentium (Prokaryotes > Bacteria > other Bacillota > Veillonella)
The steps and any description are KEGG's general ones. This genome's genes are matched to them by orthology.
Class: Metabolism > Lipid metabolism

Fatty acid biosynthesis, elongation (module M00083, complete in this genome)
(1) Acetyl-[acyl-carrier protein] + Malonyl-[acyl-carrier protein] => Acetoacetyl-[acp]. Acetyl-[acyl-carrier protein] + Malonyl-[acyl-carrier protein] <=> Acetoacetyl-[acp] + CO2 + Acyl-carrier protein (R04355, EC 2.3.1.179). Catalysed by 3-oxoacyl-[acyl-carrier-protein] synthase II: fabF (44547418_00723).
(2) Acetoacetyl-[acp] <=> (3R)-3-Hydroxybutanoyl-[acyl-carrier protein]. (3R)-3-Hydroxybutanoyl-[acyl-carrier protein] + NADP+ <=> Acetoacetyl-[acp] + NADPH + H+ (R04533, EC 1.1.1.100). Catalysed by 3-oxoacyl-[acyl-carrier protein] reductase: fabG_2 (44547418_00720).
(3) (3R)-3-Hydroxybutanoyl-[acyl-carrier protein] <=> But-2-enoyl-[acyl-carrier protein]. (3R)-3-Hydroxybutanoyl-[acyl-carrier protein] <=> But-2-enoyl-[acyl-carrier protein] + H2O (R04428, EC 4.2.1.59). Catalysed by 3-hydroxyacyl-[acyl-carrier-protein] dehydratase: fabZ (44547418_00556).
(4) But-2-enoyl-[acyl-carrier protein] <=> Butyryl-[acp]. Butyryl-[acp] + NAD+ <=> But-2-enoyl-[acyl-carrier protein] + NADH + H+ (R04429, EC 1.3.1.9). Catalysed by enoyl-[acyl-carrier protein] reductase II: 44547418_00711, 44547418_00718.
(5) Butyryl-[acp] + Malonyl-[acyl-carrier protein] => 3-Oxohexanoyl-[acp]. Butyryl-[acp] + Malonyl-[acyl-carrier protein] <=> 3-Oxohexanoyl-[acp] + CO2 + Acyl-carrier protein (R04952, EC 2.3.1.179). Catalysed by 3-oxoacyl-[acyl-carrier-protein] synthase II: fabF.
(6) 3-Oxohexanoyl-[acp] <=> (3R)-3-Hydroxyhexanoyl-[acyl-carrier protein]. (3R)-3-Hydroxyhexanoyl-[acyl-carrier protein] + NADP+ <=> 3-Oxohexanoyl-[acp] + NADPH + H+ (R04953, EC 1.1.1.100). Catalysed by 3-oxoacyl-[acyl-carrier protein] reductase: fabG_2.
(7) (3R)-3-Hydroxyhexanoyl-[acyl-carrier protein] <=> trans-Hex-2-enoyl-[acp]. (3R)-3-Hydroxyhexanoyl-[acyl-carrier protein] <=> trans-Hex-2-enoyl-[acp] + H2O (R04954, EC 4.2.1.59). Catalysed by 3-hydroxyacyl-[acyl-carrier-protein] dehydratase: fabZ.
(8) trans-Hex-2-enoyl-[acp] <=> Hexanoyl-[acp]. Hexanoyl-[acp] + NAD+ <=> trans-Hex-2-enoyl-[acp] + NADH + H+ (R04955, EC 1.3.1.9). Catalysed by enoyl-[acyl-carrier protein] reductase II: 44547418_00711, 44547418_00718.
(9) Hexanoyl-[acp] + Malonyl-[acyl-carrier protein] => 3-Oxooctanoyl-[acp]. Hexanoyl-[acp] + Malonyl-[acyl-carrier protein] <=> 3-Oxooctanoyl-[acp] + CO2 + Acyl-carrier protein (R04957, EC 2.3.1.179). Catalysed by 3-oxoacyl-[acyl-carrier-protein] synthase II: fabF.
(10) 3-Oxooctanoyl-[acp] <=> (3R)-3-Hydroxyoctanoyl-[acyl-carrier protein]. (3R)-3-Hydroxyoctanoyl-[acyl-carrier protein] + NADP+ <=> 3-Oxooctanoyl-[acp] + NADPH + H+ (R04536, EC 1.1.1.100). Catalysed by 3-oxoacyl-[acyl-carrier protein] reductase: fabG_2.
(11) (3R)-3-Hydroxyoctanoyl-[acyl-carrier protein] <=> trans-Oct-2-enoyl-[acp]. (3R)-3-Hydroxyoctanoyl-[acyl-carrier protein] <=> trans-Oct-2-enoyl-[acp] + H2O (R04537, EC 4.2.1.59). Catalysed by 3-hydroxyacyl-[acyl-carrier-protein] dehydratase: fabZ.
(12) trans-Oct-2-enoyl-[acp] <=> Octanoyl-[acp]. Octanoyl-[acp] + NAD+ <=> trans-Oct-2-enoyl-[acp] + NADH + H+ (R04958, EC 1.3.1.9). Catalysed by enoyl-[acyl-carrier protein] reductase II: 44547418_00711, 44547418_00718.
(13) Octanoyl-[acp] + Malonyl-[acyl-carrier protein] => 3-Oxodecanoyl-[acp]. Octanoyl-[acp] + Malonyl-[acyl-carrier protein] <=> 3-Oxodecanoyl-[acp] + CO2 + Acyl-carrier protein (R04960, EC 2.3.1.179). Catalysed by 3-oxoacyl-[acyl-carrier-protein] synthase II: fabF.
(14) 3-Oxodecanoyl-[acp] <=> (3R)-3-Hydroxydecanoyl-[acyl-carrier protein]. (3R)-3-Hydroxydecanoyl-[acyl-carrier protein] + NADP+ <=> 3-Oxodecanoyl-[acp] + NADPH (R04534, EC 1.1.1.100). Catalysed by 3-oxoacyl-[acyl-carrier protein] reductase: fabG_2.
(15) (3R)-3-Hydroxydecanoyl-[acyl-carrier protein] <=> trans-Dec-2-enoyl-[acp]. (3R)-3-Hydroxydecanoyl-[acyl-carrier protein] <=> trans-Dec-2-enoyl-[acp] + H2O (R04535, EC 4.2.1.59). Catalysed by 3-hydroxyacyl-[acyl-carrier-protein] dehydratase: fabZ.
(16) trans-Dec-2-enoyl-[acp] <=> Decanoyl-[acp]. Decanoyl-[acp] + NAD+ <=> trans-Dec-2-enoyl-[acp] + NADH + H+ (R04961, EC 1.3.1.9). Catalysed by enoyl-[acyl-carrier protein] reductase II: 44547418_00711, 44547418_00718.
(17) Decanoyl-[acp] + Malonyl-[acyl-carrier protein] => 3-Oxododecanoyl-[acp]. Decanoyl-[acp] + Malonyl-[acyl-carrier protein] <=> 3-Oxododecanoyl-[acp] + CO2 + Acyl-carrier protein (R04963, EC 2.3.1.179). Catalysed by 3-oxoacyl-[acyl-carrier-protein] synthase II: fabF.
(18) 3-Oxododecanoyl-[acp] <=> (3R)-3-Hydroxydodecanoyl-[acyl-carrier protein]. (3R)-3-Hydroxydodecanoyl-[acyl-carrier protein] + NADP+ <=> 3-Oxododecanoyl-[acp] + NADPH + H+ (R04964, EC 1.1.1.100). Catalysed by 3-oxoacyl-[acyl-carrier protein] reductase: fabG_2.
(19) (3R)-3-Hydroxydodecanoyl-[acyl-carrier protein] <=> trans-Dodec-2-enoyl-[acp]. (3R)-3-Hydroxydodecanoyl-[acyl-carrier protein] <=> trans-Dodec-2-enoyl-[acp] + H2O (R04965, EC 4.2.1.59). Catalysed by 3-hydroxyacyl-[acyl-carrier-protein] dehydratase: fabZ.
(20) trans-Dodec-2-enoyl-[acp] <=> Dodecanoyl-[acyl-carrier protein]. Dodecanoyl-[acyl-carrier protein] + NAD+ <=> trans-Dodec-2-enoyl-[acp] + NADH + H+ (R04724, EC 1.3.1.9). Catalysed by enoyl-[acyl-carrier protein] reductase II: 44547418_00711, 44547418_00718.
(21) Dodecanoyl-[acyl-carrier protein] + Malonyl-[acyl-carrier protein] => 3-Oxotetradecanoyl-[acp]. Dodecanoyl-[acyl-carrier protein] + Malonyl-[acyl-carrier protein] <=> 3-Oxotetradecanoyl-[acp] + CO2 + Acyl-carrier protein (R04726, EC 2.3.1.179). Catalysed by 3-oxoacyl-[acyl-carrier-protein] synthase II: fabF.
(22) 3-Oxotetradecanoyl-[acp] <=> (3R)-3-Hydroxytetradecanoyl-[acyl-carrier protein]. (3R)-3-Hydroxytetradecanoyl-[acyl-carrier protein] + NADP+ <=> 3-Oxotetradecanoyl-[acp] + NADPH + H+ (R04566, EC 1.1.1.100). Catalysed by 3-oxoacyl-[acyl-carrier protein] reductase: fabG_2.
(23) (3R)-3-Hydroxytetradecanoyl-[acyl-carrier protein] <=> trans-Tetradec-2-enoyl-[acp]. (3R)-3-Hydroxytetradecanoyl-[acyl-carrier protein] <=> trans-Tetradec-2-enoyl-[acp] + H2O (R04568, EC 4.2.1.59). Catalysed by 3-hydroxyacyl-[acyl-carrier-protein] dehydratase: fabZ.
(24) trans-Tetradec-2-enoyl-[acp] <=> Tetradecanoyl-[acp]. Tetradecanoyl-[acp] + NAD+ <=> trans-Tetradec-2-enoyl-[acp] + NADH + H+ (R04966, EC 1.3.1.9). Catalysed by enoyl-[acyl-carrier protein] reductase II: 44547418_00711, 44547418_00718.
(25) Tetradecanoyl-[acp] + Malonyl-[acyl-carrier protein] => 3-Oxohexadecanoyl-[acp]. Tetradecanoyl-[acp] + Malonyl-[acyl-carrier protein] <=> 3-Oxohexadecanoyl-[acp] + CO2 + Acyl-carrier protein (R04968, EC 2.3.1.179). Catalysed by 3-oxoacyl-[acyl-carrier-protein] synthase II: fabF.
(26) 3-Oxohexadecanoyl-[acp] <=> (3R)-3-Hydroxypalmitoyl-[acyl-carrier protein]. (3R)-3-Hydroxypalmitoyl-[acyl-carrier protein] + NADP+ <=> 3-Oxohexadecanoyl-[acp] + NADPH + H+ (R04543, EC 1.1.1.100). Catalysed by 3-oxoacyl-[acyl-carrier protein] reductase: fabG_2.
(27) (3R)-3-Hydroxypalmitoyl-[acyl-carrier protein] <=> trans-Hexadec-2-enoyl-[acp]. (3R)-3-Hydroxypalmitoyl-[acyl-carrier protein] <=> trans-Hexadec-2-enoyl-[acp] + H2O (R04544, EC 4.2.1.59). Catalysed by 3-hydroxyacyl-[acyl-carrier-protein] dehydratase: fabZ.
(28) trans-Hexadec-2-enoyl-[acp] <=> Hexadecanoyl-[acp]. Hexadecanoyl-[acp] + NAD+ <=> trans-Hexadec-2-enoyl-[acp] + NADH + H+ (R04969, EC 1.3.1.9). Catalysed by enoyl-[acyl-carrier protein] reductase II: 44547418_00711, 44547418_00718.

Fatty acid biosynthesis, initiation (module M00082, partly present)
(1) Acetyl-CoA <=> Malonyl-CoA. Reaction R00742. No gene is listed for this step.
(2) Malonyl-CoA => Malonyl-[acyl-carrier protein]. Malonyl-CoA + Acyl-carrier protein <=> CoA + Malonyl-[acyl-carrier protein] (R01626, EC 2.3.1.39). Catalysed by [acyl-carrier-protein] S-malonyltransferase: fabD (44547418_00719).
(3) From the substrate of step 1: Acetyl-CoA => Acetyl-[acyl-carrier protein]. Reaction R01624. No gene is listed for this step.
(4) Acetyl-[acyl-carrier protein] + Malonyl-[acyl-carrier protein] => Acetoacetyl-[acp]. Reaction R04355 (fabF), as in step 1 of module M00083.
Alternative to steps 3-4: Acetyl-CoA + Malonyl-[acyl-carrier protein] => Acetoacetyl-[acp]. Acetyl-CoA + Malonyl-[acyl-carrier protein] <=> Acetoacetyl-[acp] + CoA + CO2 (R10707, EC 2.3.1.180). Catalysed by 3-oxoacyl-[acyl-carrier-protein] synthase III: fabH (44547418_00717).

Further reactions
Hexadecanoic acid => Palmitoyl-CoA. ATP + Hexadecanoic acid + CoA <=> AMP + Palmitoyl-CoA + Diphosphate (R01280, EC 6.2.1.3). Catalysed by long-chain-fatty-acid---CoA ligase: ppsB_2 (44547418_00673).
Acyl-[acyl-carrier protein] + Malonyl-[acyl-carrier protein] => 3-Oxoacyl-[acyl-carrier protein]. Acyl-[acyl-carrier protein] + Malonyl-[acyl-carrier protein] <=> 3-Oxoacyl-[acyl-carrier protein] + CO2 + Acyl-carrier protein (R02768, EC 2.3.1.179). Catalysed by 3-oxoacyl-[acyl-carrier-protein] synthase II: fabF.
3-Oxoacyl-[acyl-carrier protein] <=> (3R)-3-Hydroxyacyl-[acyl-carrier protein]. (3R)-3-Hydroxyacyl-[acyl-carrier protein] + NADP+ <=> 3-Oxoacyl-[acyl-carrier protein] + NADPH + H+ (R02767, EC 1.1.1.100). Catalysed by 3-oxoacyl-[acyl-carrier protein] reductase: fabG_2.
(3R)-3-Hydroxyacyl-[acyl-carrier protein] <=> trans-2,3-Dehydroacyl-[acyl-carrier protein]. (3R)-3-Hydroxyacyl-[acyl-carrier protein] <=> trans-2,3-Dehydroacyl-[acyl-carrier protein] + H2O (R10208, EC 4.2.1.59). Catalysed by 3-hydroxyacyl-[acyl-carrier-protein] dehydratase: fabZ.
trans-2,3-Dehydroacyl-[acyl-carrier protein] <=> Acyl-[acyl-carrier protein]. Acyl-[acyl-carrier protein] + NAD+ <=> trans-2,3-Dehydroacyl-[acyl-carrier protein] + NADH + H+ (R01403, EC 1.3.1.9). Catalysed by enoyl-[acyl-carrier protein] reductase II: 44547418_00711, 44547418_00718.
Hexadecanoyl-[acp] + Malonyl-[acyl-carrier protein] => 3-Oxostearoyl-[acp]. Hexadecanoyl-[acp] + Malonyl-[acyl-carrier protein] <=> 3-Oxostearoyl-[acp] + Acyl-carrier protein + CO2 (R07762, EC 2.3.1.179). Catalysed by 3-oxoacyl-[acyl-carrier-protein] synthase II: fabF.
3-Oxostearoyl-[acp] <=> (3R)-3-Hydroxyoctadecanoyl-[acyl-carrier protein]. 3-Oxostearoyl-[acp] + NADPH + H+ <=> (3R)-3-Hydroxyoctadecanoyl-[acyl-carrier protein] + NADP+ (R07763, EC 1.1.1.100). Catalysed by 3-oxoacyl-[acyl-carrier protein] reductase: fabG_2.
(3R)-3-Hydroxyoctadecanoyl-[acyl-carrier protein] <=> (2E)-Octadecenoyl-[acp]. (3R)-3-Hydroxyoctadecanoyl-[acyl-carrier protein] <=> (2E)-Octadecenoyl-[acp] + H2O (R07764, EC 2.3.1.-, 4.2.1.-). Catalysed by 3-hydroxyacyl-[acyl-carrier-protein] dehydratase: fabZ.
(2E)-Octadecenoyl-[acp] <=> Octadecanoyl-[acyl-carrier protein]. (2E)-Octadecenoyl-[acp] + NADH + H+ <=> Octadecanoyl-[acyl-carrier protein] + NAD+ (R07765, EC 1.3.1.9). Catalysed by enoyl-[acyl-carrier protein] reductase II: 44547418_00711, 44547418_00718.
trans-Dec-2-enoyl-[acp] <=> cis-Dec-3-enoyl-[acp] (R07639, EC 5.3.3.14). Catalysed by trans-2-decenoyl-[acyl-carrier protein] isomerase: echA8 (44547418_01525).
Long-chain fatty acid => Long-chain acyl-CoA. ATP + Long-chain fatty acid + CoA <=> AMP + Diphosphate + Long-chain acyl-CoA (R00390, EC 6.2.1.3). Catalysed by long-chain-fatty-acid---CoA ligase: ppsB_2.

Other genes on the map
acpP (44547418_00721): Acyl carrier protein [K02078]

Modules complete in this genome
beta-Oxidation, acyl-CoA synthesis (M00086)
Fatty acid biosynthesis, elongation (M00083)
